thiosulfate disproportionation IV (rhodanese)

Organism: Quercus lobata
Source: ValleyoakCyc enzyme list, placed on PMN pathways by enzyme name (computationally predicted pathway/genome database)

Reaction steps:
1. thiosulfate + hydrogen cyanide => 2 H+ + sulfite + thiocyanate (EC 2.8.1.1; THIOSULFATE-SULFURTRANSFERASE-RXN; location: periplasm (sensu Gram-negative Bacteria), cytosol)
   enzyme: thiosulfate sulfurtransferase, encoded by QL04P088520, QL04P088965, QL04P088979, QL06P050815, QL06P052310

Genes (5): QL04P088520, QL04P088965, QL04P088979, STR18, STR16

Identifier: PWY-5350
Pathway class: Thiosulfate Disproportionation
Evidence in the reference record: experimental

Summary (from the reference record of this pathway):
Cyanide may be produced in plants during a number of biochemical processes including cyanogenic glucoside degradation and ethylene biosynthesis I (plants) (rev in ). Cyanide is quite toxic and plants need mechanisms to protect themselves from this compound. β-cyanoalanine synthases appear to play a primary role in cyanide detoxification in plants (shown in the cyanide degradation pathway), however, other mechansims, such as the thiosulfanate disproportionation depicted in this pathway, may also be part of the cyanide detoxification process. Although the majority of cyanide may be actively metabolised by plants, cyanide may also contribute to the regulation of several plant processes such as ethylene biosynthesis, nitrate assimiliation, and seed germination. Arabidopsis plants have been shown to have thiosulfate sulfurtransferase activity that increases during the 5th and 6th week of the plant growth period [PMID 17408957]. Several sulfurtransferase enzymes have been shown to accept thiosulfate as a substrate in vitro, including ST1 (3-mercaptopyruvate sulfurtransferase), ST2 (3-mercaptopyruvate sulfurtransferase), and ST16 (sulfurtransferase), however, based on their low activity with this substrate, these are not good candidates for participating in this pathway in vivo [PMID 12482606, 10951223]. However, STR18 shows a high degree of activity in vitro [PMID 12482606] and its expression levels are only detectable in 5 and 6 week-old plants, closely matching the rise in thiosulfate sulfurtransferase activity observed in mature plants [PMID 17408957].
